Organism: Planctomyces SH-PL14, genome GCF_001610835.1 (Planctomycetota); 4 of 11 orthologous groups of one pathway present.

- SsnA, Cytosine deaminase (COG0402; EC 3.5.4.1): VT03_RS09675 (WP_075092789.1, 410 aa)
  cytosine + H2O + H(+) = uracil + NH4(+)
- NrdB, Ribonucleotide reductase beta subunit (COG0208; EC 1.17.4.1): VT03_RS02375 (WP_075091502.1, 359 aa)
  a 2'-deoxyribonucleoside 5'-diphosphate + [thioredoxin]-disulfide + H2O = a ribonucleoside 5'-diphosphate + [thioredoxin]-dithiol
- NrdA, Ribonucleotide reductase alpha subunit (COG0209; EC 1.17.4.1): VT03_RS02335 (WP_231870581.1, 1016 aa), VT03_RS02365 (WP_075096891.1, 950 aa)
  a 2'-deoxyribonucleoside 5'-diphosphate + [thioredoxin]-disulfide + H2O = a ribonucleoside 5'-diphosphate + [thioredoxin]-dithiol
- URH1, Pyrimidine-specific ribonucleoside hydrolase (COG1957; EC 3.2.2.8): VT03_RS24450 (WP_075095429.1, 370 aa), VT03_RS27420 (WP_075095955.1, 313 aa)
  a pyrimidine ribonucleoside + H2O = a pyrimidine nucleobase + D-ribose
Not found in this genome: Cdd (COG0295), Upp (COG0035), PyrR (COG2065), Udk (COG0572), DeoA (COG0213), Tdk (COG1435), Udp (COG2820)

Pathway or system: Pyrimidine salvage.
